EMBL GEMs Acidiphilium multivorum AIU301: Cell Envelope Biosynthesis
Organism: Acidiphilium multivorum AIU301
123 reactions and 53 genes.
The model file names no subsystems; reactions are grouped by the subsystem or pathway that their identifiers have in BiGG, VMH, KEGG or MetaCyc, so a group may be only a fragment of its pathway.

1. 3-oxoacyl-[acyl-carrier-protein] reductase (n-C4:0), EC 1.1.1.100
   Acetoacetyl-ACP + H+ + NADPH <-> (3R)-3-Hydroxyacyl-[acyl-carrier protein] + NADP+  (cytosol)
   Genes: WP_007422685.1 or WP_007422894.1 or WP_011942344.1 or WP_013640177.1

2. 3-hydroxyacyl-[acyl-carrier-protein] dehydratase (n-C4:0), EC 4.2.1.58
   (3R)-3-Hydroxyacyl-[acyl-carrier protein] -> But-2-enoyl-[acyl-carrier protein] + H2O  (cytosol)
   Genes: WP_007423396.1

3. Enoyl-[acyl-carrier-protein] reductase (NADH) (n-C4:0), EC 2.3.1.-
   But-2-enoyl-[acyl-carrier protein] + H+ + NADH -> Butyryl-ACP (n-C4:0ACP) + NAD+  (cytosol)
   Genes: WP_007422817.1 or WP_007422838.1 or WP_013641166.1

4. 3-oxoacyl-[acyl-carrier-protein] synthase (n-C6:0), EC 2.3.1.86
   Butyryl-ACP (n-C4:0ACP) + H+ + Malonyl-[acyl-carrier protein] -> 3-Oxohexanoyl-[acyl-carrier protein] + Acyl carrier protein + CO2  (cytosol)
   Genes: WP_011942307.1 or WP_013639288.1

5. 3-oxoacyl-[acyl-carrier-protein] reductase (n-C6:0), EC 2.3.1.86
   3-Oxohexanoyl-[acyl-carrier protein] + H+ + NADPH <-> (R)-3-Hydroxyhexanoyl-[acyl-carrier protein] + NADP+  (cytosol)
   Genes: WP_007422685.1 or WP_007422894.1 or WP_011942344.1 or WP_013640177.1

6. 3-hydroxyacyl-[acyl-carrier-protein] dehydratase (n-C6:0), EC 4.2.1.59
   (R)-3-Hydroxyhexanoyl-[acyl-carrier protein] -> H2O + Trans-Hex-2-enoyl-[acyl-carrier protein]  (cytosol)
   Genes: WP_007423396.1

7. Enoyl-[acyl-carrier-protein] reductase (NADH) (n-C6:0), EC 2.3.1.-
   H+ + NADH + Trans-Hex-2-enoyl-[acyl-carrier protein] -> Hexanoyl-ACP (n-C6:0ACP) + NAD+  (cytosol)
   Genes: WP_007422817.1 or WP_007422838.1 or WP_013641166.1

8. 3-oxoacyl-[acyl-carrier-protein] synthase (n-C8:0), EC 2.3.1.86
   H+ + Hexanoyl-ACP (n-C6:0ACP) + Malonyl-[acyl-carrier protein] -> 3-Oxooctanoyl-[acyl-carrier protein] + Acyl carrier protein + CO2  (cytosol)
   Genes: WP_011942307.1 or WP_013639288.1

9. 3-oxoacyl-[acyl-carrier-protein] reductase (n-C8:0), EC 2.3.1.86
   3-Oxooctanoyl-[acyl-carrier protein] + H+ + NADPH <-> (R)-3-Hydroxyoctanoyl-[acyl-carrier protein] + NADP+  (cytosol)
   Genes: WP_007422685.1 or WP_007422894.1 or WP_011942344.1 or WP_013640177.1

10. 3-hydroxyacyl-[acyl-carrier-protein] dehydratase (n-C8:0), EC 4.2.1.59
   (R)-3-Hydroxyoctanoyl-[acyl-carrier protein] -> H2O + Trans-Oct-2-enoyl-[acyl-carrier protein]  (cytosol)
   Genes: WP_007423396.1

11. Enoyl-[acyl-carrier-protein] reductase (NADH) (n-C8:0), EC 2.3.1.-
   H+ + NADH + Trans-Oct-2-enoyl-[acyl-carrier protein] -> NAD+ + Octanoyl-ACP (n-C8:0ACP)  (cytosol)
   Genes: WP_007422817.1 or WP_007422838.1 or WP_013641166.1

12. 3-oxoacyl-[acyl-carrier-protein] synthase (n-C10:0), EC 2.3.1.86
   H+ + Malonyl-[acyl-carrier protein] + Octanoyl-ACP (n-C8:0ACP) -> 3-Oxodecanoyl-[acyl-carrier protein] + Acyl carrier protein + CO2  (cytosol)
   Genes: WP_011942307.1 or WP_013639288.1

13. 3-oxoacyl-[acyl-carrier-protein] reductase (n-C10:0), EC 2.3.1.86
   3-Oxodecanoyl-[acyl-carrier protein] + H+ + NADPH <-> (R)-3-Hydroxydecanoyl-[acyl-carrier protein] + NADP+  (cytosol)
   Genes: WP_007422685.1 or WP_007422894.1 or WP_011942344.1 or WP_013640177.1

14. 3-hydroxyacyl-[acyl-carrier-protein] dehydratase (n-C10:0), EC 4.2.1.59
   (R)-3-Hydroxydecanoyl-[acyl-carrier protein] -> H2O + Trans-Dec-2-enoyl-[acyl-carrier protein]  (cytosol)
   Genes: WP_007423396.1

15. Enoyl-[acyl-carrier-protein] reductase (NADH) (n-C10:0), EC 2.3.1.-
   H+ + NADH + Trans-Dec-2-enoyl-[acyl-carrier protein] -> Decanoyl-ACP (n-C10:0ACP) + NAD+  (cytosol)
   Genes: WP_007422817.1 or WP_007422838.1 or WP_013641166.1

16. 3-oxoacyl-[acyl-carrier-protein] synthase (n-C12:0), EC 2.3.1.86
   Decanoyl-ACP (n-C10:0ACP) + H+ + Malonyl-[acyl-carrier protein] -> 3-Oxododecanoyl-[acyl-carrier protein] + Acyl carrier protein + CO2  (cytosol)
   Genes: WP_011942307.1 or WP_013639288.1

17. 3-oxoacyl-[acyl-carrier-protein] reductase (n-C12:0), EC 2.3.1.86
   3-Oxododecanoyl-[acyl-carrier protein] + H+ + NADPH <-> (R)-3-Hydroxydodecanoyl-[acyl-carrier protein] + NADP+  (cytosol)
   Genes: WP_007422685.1 or WP_007422894.1 or WP_011942344.1 or WP_013640177.1

18. 3-hydroxyacyl-[acyl-carrier-protein] dehydratase (n-C12:0), EC 4.2.1.59
   (R)-3-Hydroxydodecanoyl-[acyl-carrier protein] -> H2O + Trans-Dodec-2-enoyl-[acyl-carrier protein]  (cytosol)
   Genes: WP_007423396.1

19. Enoyl-[acyl-carrier-protein] reductase (NADH) (n-C12:0), EC 2.3.1.-
   H+ + NADH + Trans-Dodec-2-enoyl-[acyl-carrier protein] -> Dodecanoyl-ACP (n-C12:0ACP) + NAD+  (cytosol)
   Genes: WP_007422817.1 or WP_007422838.1 or WP_013641166.1

20. 3-oxoacyl-[acyl-carrier-protein] synthase (n-C14:0), EC 2.3.1.86
   Dodecanoyl-ACP (n-C12:0ACP) + H+ + Malonyl-[acyl-carrier protein] -> 3-Oxotetradecanoyl-[acyl-carrier protein] + Acyl carrier protein + CO2  (cytosol)
   Genes: WP_011942307.1 or WP_013639288.1

21. 3-oxoacyl-[acyl-carrier-protein] reductase (n-C14:0), EC 2.3.1.86
   3-Oxotetradecanoyl-[acyl-carrier protein] + H+ + NADPH <-> (R)-3-Hydroxytetradecanoyl-[acyl-carrier protein] + NADP+  (cytosol)
   Genes: WP_007422685.1 or WP_007422894.1 or WP_011942344.1 or WP_013640177.1

22. 3-hydroxyacyl-[acyl-carrier-protein] dehydratase (n-C14:0), EC 4.2.1.59
   (R)-3-Hydroxytetradecanoyl-[acyl-carrier protein] -> H2O + Trans-Tetradec-2-enoyl-[acyl-carrier protein]  (cytosol)
   Genes: WP_007423396.1

23. Enoyl-[acyl-carrier-protein] reductase (NADH) (n-C14:0), EC 2.3.1.-
   H+ + NADH + Trans-Tetradec-2-enoyl-[acyl-carrier protein] -> Myristoyl-ACP (n-C14:0ACP) + NAD+  (cytosol)
   Genes: WP_007422817.1 or WP_007422838.1 or WP_013641166.1

24. 3-oxoacyl-[acyl-carrier-protein] synthase (n-C16:0), EC 2.3.1.86
   H+ + Malonyl-[acyl-carrier protein] + Myristoyl-ACP (n-C14:0ACP) -> 3-Oxohexadecanoyl-[acyl-carrier protein] + Acyl carrier protein + CO2  (cytosol)
   Genes: WP_011942307.1 or WP_013639288.1

25. 3-oxoacyl-[acyl-carrier-protein] reductase (n-C16:0), EC 2.3.1.86
   3-Oxohexadecanoyl-[acyl-carrier protein] + H+ + NADPH <-> R-3-hydroxypalmitoyl-[acyl-carrier protein] + NADP+  (cytosol)
   Genes: WP_007422685.1 or WP_007422894.1 or WP_011942344.1 or WP_013640177.1

26. 3-hydroxyacyl-[acyl-carrier-protein] dehydratase (n-C16:0), EC 4.2.1.59
   R-3-hydroxypalmitoyl-[acyl-carrier protein] -> H2O + Trans-Hexadec-2-enoyl-[acyl-carrier protein]  (cytosol)
   Genes: WP_007423396.1

27. Enoyl-[acyl-carrier-protein] reductase (NADH) (n-C16:0), EC 1.3.1.9
   H+ + NADH + Trans-Hexadec-2-enoyl-[acyl-carrier protein] -> NAD+ + Palmitoyl-ACP (n-C16:0ACP)  (cytosol)
   Genes: WP_007422817.1 or WP_007422838.1 or WP_013641166.1

28. 3-oxoacyl-[acyl-carrier-protein] synthase (n-C18:0), EC 2.3.1.41
   H+ + Malonyl-[acyl-carrier protein] + Palmitoyl-ACP (n-C16:0ACP) -> 3-Oxooctadecanoyl-[acyl-carrier protein] + Acyl carrier protein + CO2  (cytosol)
   Genes: WP_011942307.1 or WP_013639288.1

29. 3-oxoacyl-[acyl-carrier-protein] reductase (n-C18:0), EC 1.1.1.100
   3-Oxooctadecanoyl-[acyl-carrier protein] + H+ + NADPH <-> (R)-3-Hydroxyoctadecanoyl-[acyl-carrier protein] + NADP+  (cytosol)
   Genes: WP_007422685.1 or WP_007422894.1 or WP_011942344.1 or WP_013640177.1

30. 3-hydroxyacyl-[acyl-carrier-protein] dehydratase (n-C18:0), EC 4.2.1.61
   (R)-3-Hydroxyoctadecanoyl-[acyl-carrier protein] -> H2O + Trans-octadec-2-enoyl-[acyl-carrier protein]  (cytosol)
   Genes: WP_007423396.1

31. Enoyl-[acyl-carrier-protein] reductase (NADH) (n-C18:0), EC 1.3.1.9
   H+ + NADH + Trans-octadec-2-enoyl-[acyl-carrier protein] -> NAD+ + Octadecanoyl-ACP (n-C18:0ACP)  (cytosol)
   Genes: WP_007422817.1 or WP_007422838.1 or WP_013641166.1

32. Enoyl-[acyl-carrier-protein] reductase (NADPH) (n-C18:0), EC 1.3.1.10
   H+ + NADPH + Trans-octadec-2-enoyl-[acyl-carrier protein] -> NADP+ + Octadecanoyl-ACP (n-C18:0ACP)  (cytosol)
   Genes: WP_007422838.1 or WP_013641166.1

33. Acyl-[acyl-carrier-protein] synthetase (n-C14:0), EC 6.2.1.20
   Acyl carrier protein + ATP + Tetradecanoate (n-C14:0) -> AMP + Myristoyl-ACP (n-C14:0ACP) + Diphosphate  (cytosol)
   Genes: WP_081479233.1

34. Acyl-[acyl-carrier-protein] synthetase  (n-C14:1), EC 6.2.1.20
   Acyl carrier protein + ATP + Tetradecenoate (n-C14:1) -> AMP + Diphosphate + Cis-tetradec-7-enoyl-[acyl-carrier protein] (n-C14:1)  (cytosol)
   Genes: WP_081479233.1

35. 3-oxoacyl-[acyl-carrier-protein] synthase (n-C16:1), EC 2.3.1.41
   H+ + Malonyl-[acyl-carrier protein] + Cis-tetradec-7-enoyl-[acyl-carrier protein] (n-C14:1) -> 3-oxo-cis-palm-9-eoyl-[acyl-carrier protein] + Acyl carrier protein + CO2  (cytosol)
   Genes: WP_011942307.1 or WP_013639288.1

36. 3-oxoacyl-[acyl-carrier-protein] reductase (n-C16:1), EC 1.1.1.100
   3-oxo-cis-palm-9-eoyl-[acyl-carrier protein] + H+ + NADPH -> (R)-3-hydroxy-cis-palm-9-eoyl-[acyl-carrier protein] + NADP+  (cytosol)
   Genes: WP_007422685.1 or WP_007422894.1 or WP_011942344.1 or WP_013640177.1

37. 3-hydroxyacyl-[acyl-carrier-protein] dehydratase (n-C16:1), EC 4.2.1.61
   (R)-3-hydroxy-cis-palm-9-eoyl-[acyl-carrier protein] -> H2O + Trans-3-cis-9-palmitoleoyl-[acyl-carrier protein]  (cytosol)
   Genes: WP_007423396.1

38. Enoyl-[acyl-carrier-protein] reductase (NADH) (n-C16:1), EC 1.3.1.9
   H+ + NADH + Trans-3-cis-9-palmitoleoyl-[acyl-carrier protein] -> Cis-hexadec-9-enoyl-[acyl-carrier protein] (n-C16:1) + NAD+  (cytosol)
   Genes: WP_007422817.1 or WP_007422838.1 or WP_013641166.1

39. 3-oxoacyl-[acyl-carrier-protein] synthase (n-C18:1), EC 2.3.1.179
   H+ + Cis-hexadec-9-enoyl-[acyl-carrier protein] (n-C16:1) + Malonyl-[acyl-carrier protein] -> 3-oxo-cis-vacc-11-enoyl-[acyl-carrier protein] + Acyl carrier protein + CO2  (cytosol)
   Genes: WP_011942307.1 or WP_013639288.1

40. 3-oxoacyl-[acyl-carrier-protein] reductase (n-C18:1), EC 1.1.1.100
   3-oxo-cis-vacc-11-enoyl-[acyl-carrier protein] + H+ + NADPH -> (R)-3-hydroxy-cis-vacc-11-enoyl-[acyl-carrier protein] + NADP+  (cytosol)
   Genes: WP_007422685.1 or WP_007422894.1 or WP_011942344.1 or WP_013640177.1

41. 3-hydroxyacyl-[acyl-carrier-protein] dehydratase (n-C18:1), EC 4.2.1.61
   (R)-3-hydroxy-cis-vacc-11-enoyl-[acyl-carrier protein] -> H2O + Trans-3-cis-11-vacceoyl-[acyl-carrier protein]  (cytosol)
   Genes: WP_007423396.1

42. Enoyl-[acyl-carrier-protein] reductase (NADH) (n-C18:1), EC 1.3.1.9
   H+ + NADH + Trans-3-cis-11-vacceoyl-[acyl-carrier protein] -> NAD+ + Cis-octadec-11-enoyl-[acyl-carrier protein] (n-C18:1)  (cytosol)
   Genes: WP_007422817.1 or WP_007422838.1 or WP_013641166.1

43. Enoyl-[acyl-carrier-protein] reductase (NADPH) (n-C18:1), EC 1.3.1.10
   H+ + NADPH + Trans-3-cis-11-vacceoyl-[acyl-carrier protein] -> NADP+ + Cis-octadec-11-enoyl-[acyl-carrier protein] (n-C18:1)  (cytosol)
   Genes: WP_007422838.1 or WP_013641166.1

44. Acyl-[acyl-carrier-protein] synthetase  (n-C16:0), EC 6.2.1.20
   Acyl carrier protein + ATP + Hexadecanoate (n-C16:0) -> AMP + Palmitoyl-ACP (n-C16:0ACP) + Diphosphate  (cytosol)
   Genes: WP_081479233.1

45. Acyl-[acyl-carrier-protein] synthetase  (n-C16:1)
   Acyl carrier protein + ATP + Hexadecenoate (n-C16:1) -> AMP + Cis-hexadec-9-enoyl-[acyl-carrier protein] (n-C16:1) + Diphosphate  (cytosol)
   Genes: WP_081479233.1

46. Acyl-[acyl-carrier-protein] synthetase  (n-C18:1)
   Acyl carrier protein + ATP + Octadecenoate (n-C18:1) -> AMP + Cis-octadec-11-enoyl-[acyl-carrier protein] (n-C18:1) + Diphosphate  (cytosol)
   Genes: WP_081479233.1

47. Acyl-[acyl-carrier-protein] synthetase  (n-C18:0), EC 6.2.1.20
   Acyl carrier protein + ATP + Octadecanoate (n-C18:0) -> AMP + Octadecanoyl-ACP (n-C18:0ACP) + Diphosphate  (cytosol)
   Genes: WP_081479233.1

48. Acyl-[acyl-carrier-protein] synthetase  (n-C12:0), EC 6.2.1.
   Acyl carrier protein + ATP + Dodecanoate (n-C12:0) -> AMP + Dodecanoyl-ACP (n-C12:0ACP) + Diphosphate  (cytosol)
   Genes: WP_081479233.1

49. Acyl-[acyl-carrier-protein] synthetase  (n-C10:0), EC 6.2.1.20
   Acyl carrier protein + ATP + Decanoate (n-C10:0) -> AMP + Decanoyl-ACP (n-C10:0ACP) + Diphosphate  (cytosol)
   Genes: WP_081479233.1

50. Acyl-[acyl-carrier-protein] synthetase  (n-C8:0), EC 6.2.1.
   Acyl carrier protein + ATP + Octanoate (n-C8:0) -> AMP + Octanoyl-ACP (n-C8:0ACP) + Diphosphate  (cytosol)
   Genes: WP_081479233.1

51. Fatty-acyl-ACP hydrolase, EC 3.1.2.21
   H2O + Octanoyl-ACP (n-C8:0ACP) -> Acyl carrier protein + H+ + Octanoate (n-C8:0)  (cytosol)

52. Enoyl-[acyl-carrier-protein] reductase (NADPH) (n-C16:1), EC 1.3.1.10
   H+ + NADPH + Trans-3-cis-9-palmitoleoyl-[acyl-carrier protein] -> Cis-hexadec-9-enoyl-[acyl-carrier protein] (n-C16:1) + NADP+  (cytosol)
   Genes: WP_007422838.1 or WP_013641166.1

53. Enoyl-[acyl-carrier-protein] reductase (NADPH) (n-C16:0), EC 1.3.1.10
   H+ + NADPH + Trans-Hexadec-2-enoyl-[acyl-carrier protein] -> NADP+ + Palmitoyl-ACP (n-C16:0ACP)  (cytosol)
   Genes: WP_007422838.1 or WP_013641166.1

54. Enoyl-[acyl-carrier-protein] reductase (NADPH) (n-C14:0), EC 2.3.1.86
   H+ + NADPH + Trans-Tetradec-2-enoyl-[acyl-carrier protein] -> Myristoyl-ACP (n-C14:0ACP) + NADP+  (cytosol)
   Genes: WP_007422838.1 or WP_013641166.1

55. Enoyl-[acyl-carrier-protein] reductase (NADPH) (n-C12:0), EC 2.3.1.86
   H+ + NADPH + Trans-Dodec-2-enoyl-[acyl-carrier protein] -> Dodecanoyl-ACP (n-C12:0ACP) + NADP+  (cytosol)
   Genes: WP_007422838.1 or WP_013641166.1

56. Enoyl-[acyl-carrier-protein] reductase (NADPH) (n-C10:0), EC 2.3.1.86
   H+ + NADPH + Trans-Dec-2-enoyl-[acyl-carrier protein] -> Decanoyl-ACP (n-C10:0ACP) + NADP+  (cytosol)
   Genes: WP_007422838.1 or WP_013641166.1

57. Trans-2-decenoyl-ACP isomerase
   Trans-Dec-2-enoyl-[acyl-carrier protein] <-> Cis-dec-3-enoyl-[acyl-carrier protein] (n-C10:1)  (cytosol)
   Genes: WP_007423396.1

58. 3-oxoacyl-[acyl-carrier-protein] synthase (n-C12:1), EC 2.3.1.41
   Cis-dec-3-enoyl-[acyl-carrier protein] (n-C10:1) + H+ + Malonyl-[acyl-carrier protein] -> 3-oxo-cis-dodec-5-enoyl-[acyl-carrier protein] + Acyl carrier protein + CO2  (cytosol)
   Genes: WP_011942307.1 or WP_013639288.1

59. 3-oxoacyl-[acyl-carrier-protein] reductase (n-C12:1), EC 1.1.1.100
   3-oxo-cis-dodec-5-enoyl-[acyl-carrier protein] + H+ + NADPH -> (R)-3-hydroxy-cis-dodec-5-enoyl-[acyl-carrier protein] + NADP+  (cytosol)
   Genes: WP_007422685.1 or WP_007422894.1 or WP_011942344.1 or WP_013640177.1

60. 3-hydroxyacyl-[acyl-carrier-protein] dehydratase (n-C12:1), EC 4.2.1.61
   (R)-3-hydroxy-cis-dodec-5-enoyl-[acyl-carrier protein] -> H2O + Trans-3-cis-5-dodecenoyl-[acyl-carrier protein]  (cytosol)
   Genes: WP_007423396.1

61. Enoyl-[acyl-carrier-protein] reductase (NADH) (n-C12:1), EC 1.3.1.9
   H+ + NADH + Trans-3-cis-5-dodecenoyl-[acyl-carrier protein] -> Cis-dodec-5-enoyl-[acyl-carrier protein] (n-C12:1) + NAD+  (cytosol)
   Genes: WP_007422817.1 or WP_007422838.1 or WP_013641166.1

62. 3-oxoacyl-[acyl-carrier-protein] synthase (n-C14:1), EC 2.3.1.41
   Cis-dodec-5-enoyl-[acyl-carrier protein] (n-C12:1) + H+ + Malonyl-[acyl-carrier protein] -> 3-oxo-cis-myristol-7-eoyl-[acyl-carrier protein] + Acyl carrier protein + CO2  (cytosol)
   Genes: WP_011942307.1 or WP_013639288.1

63. 3-oxoacyl-[acyl-carrier-protein] reductase (n-C14:1), EC 1.1.1.100
   3-oxo-cis-myristol-7-eoyl-[acyl-carrier protein] + H+ + NADPH -> (R)-3-hydroxy-cis-myristol-7-eoyl-[acyl-carrier protein] + NADP+  (cytosol)
   Genes: WP_007422685.1 or WP_007422894.1 or WP_011942344.1 or WP_013640177.1

64. 3-hydroxyacyl-[acyl-carrier-protein] dehydratase (n-C14:1), EC 4.2.1.61
   (R)-3-hydroxy-cis-myristol-7-eoyl-[acyl-carrier protein] -> H2O + Trans-3-cis-7-myristoleoyl-[acyl-carrier protein]  (cytosol)
   Genes: WP_007423396.1

65. Enoyl-[acyl-carrier-protein] reductase (NADH) (n-C14:1), EC 1.3.1.9
   H+ + NADH + Trans-3-cis-7-myristoleoyl-[acyl-carrier protein] -> NAD+ + Cis-tetradec-7-enoyl-[acyl-carrier protein] (n-C14:1)  (cytosol)
   Genes: WP_007422817.1 or WP_007422838.1 or WP_013641166.1

66. Enoyl-[acyl-carrier-protein] reductase (NADPH) (n-C14:1), EC 1.3.1.10
   H+ + NADPH + Trans-3-cis-7-myristoleoyl-[acyl-carrier protein] -> NADP+ + Cis-tetradec-7-enoyl-[acyl-carrier protein] (n-C14:1)  (cytosol)
   Genes: WP_007422838.1 or WP_013641166.1

67. Enoyl-[acyl-carrier-protein] reductase (NADPH) (n-C12:1), EC 1.3.1.10
   H+ + NADPH + Trans-3-cis-5-dodecenoyl-[acyl-carrier protein] -> Cis-dodec-5-enoyl-[acyl-carrier protein] (n-C12:1) + NADP+  (cytosol)
   Genes: WP_007422838.1 or WP_013641166.1

68. Enoyl-[acyl-carrier-protein] reductase (NADPH) (n-C8:0), EC 2.3.1.86
   H+ + NADPH + Trans-Oct-2-enoyl-[acyl-carrier protein] -> NADP+ + Octanoyl-ACP (n-C8:0ACP)  (cytosol)
   Genes: WP_007422838.1 or WP_013641166.1

69. Enoyl-[acyl-carrier-protein] reductase (NADPH) (n-C6:0), EC 2.3.1.86
   H+ + NADPH + Trans-Hex-2-enoyl-[acyl-carrier protein] -> Hexanoyl-ACP (n-C6:0ACP) + NADP+  (cytosol)
   Genes: WP_007422838.1 or WP_013641166.1

70. Enoyl-[acyl-carrier-protein] reductase (NADPH) (n-C4:0), EC 2.3.1.86
   But-2-enoyl-[acyl-carrier protein] + H+ + NADPH -> Butyryl-ACP (n-C4:0ACP) + NADP+  (cytosol)
   Genes: WP_007422838.1 or WP_013641166.1

71. D-alanine-D-alanine ligase (reversible), EC 6.3.2.4
   2 D-Alanine + ATP <-> ADP + D-Alanyl-D-alanine + H+ + Phosphate  (cytosol)
   Genes: WP_007424257.1

72. UDP-N-acetylmuramoyl-L-alanyl-D-glutamyl-meso-2,6-diaminopimeloyl-D-alanyl-D-alanine synthetase, EC 6.3.2.10
   D-Alanyl-D-alanine + ATP + UDP-N-acetylmuramoyl-L-alanyl-D-gamma-glutamyl-meso-2,6-diaminopimelate -> ADP + H+ + Phosphate + UDP-N-acetylmuramoyl-L-alanyl-D-glutamyl-meso-2,6-diaminopimeloyl-D-alanyl-D-alanine  (cytosol)
   Genes: WP_013639168.1

73. Phospho-N-acetylmuramoyl-pentapeptide-transferase (meso-2,6-diaminopimelate), EC 2.7.8.13
   Undecaprenyl phosphate + UDP-N-acetylmuramoyl-L-alanyl-D-glutamyl-meso-2,6-diaminopimeloyl-D-alanyl-D-alanine -> Undecaprenyl-diphospho-N-acetylmuramoyl-L-alanyl-D-glutamyl-meso-2,6-diaminopimeloyl-D-alanyl-D-alanine + UMP  (cytosol)
   Genes: WP_007422359.1

74. UDP-N-acetylglucosamine-N-acetylmuramyl-(pentapeptide)pyrophosphoryl-undecaprenol N-acetylglucosamine transferase, EC 2.4.1.227
   UDP-N-acetyl-D-glucosamine + Undecaprenyl-diphospho-N-acetylmuramoyl-L-alanyl-D-glutamyl-meso-2,6-diaminopimeloyl-D-alanyl-D-alanine -> H+ + Undecaprenyl-diphospho-N-acetylmuramoyl-(N-acetylglucosamine)-L-ala-D-glu-meso-2,6-diaminopimeloyl-D-ala-D-ala + UDP  (cytosol)
   Genes: WP_013639171.1

75. Ethanolamine ammonia-lyase, EC 4.3.1.7
   Ethanolamine -> Acetaldehyde + Ammonium  (cytosol)

76. Fatty-acid-CoA ligase (decanoate transport via vectoral Co-A coupling)
   ATP [cytosol] + CoA [cytosol] + Decanoate (n-C10:0) [periplasm] + H+ [periplasm] -> AMP [cytosol] + Decanoyl-CoA (n-C10:0CoA) [cytosol] + H+ [cytosol] + Diphosphate [cytosol]
   Genes: WP_013639880.1 or WP_013639902.1 or WP_013640777.1 or WP_081479221.1

77. Fatty-acid-CoA thioesterase (decanoate), EC 3.1.2.2
   Decanoyl-CoA (n-C10:0CoA) + H2O -> CoA + Decanoate (n-C10:0) + H+  (cytosol)

78. Fatty-acid-CoA ligase (dodecanoate transport via vectoral Co-A coupling)
   ATP [cytosol] + CoA [cytosol] + Dodecanoate (n-C12:0) [periplasm] + H+ [periplasm] -> AMP [cytosol] + Dodecanoyl-CoA (n-C12:0CoA) [cytosol] + H+ [cytosol] + Diphosphate [cytosol]
   Genes: WP_013639880.1 or WP_013639902.1 or WP_013640777.1 or WP_081479221.1

79. Fatty-acid-CoA ligase (tetradecanoate transport via vectoral Co-A coupling)
   ATP [cytosol] + CoA [cytosol] + H+ [periplasm] + Tetradecanoate (n-C14:0) [periplasm] -> AMP [cytosol] + H+ [cytosol] + Diphosphate [cytosol] + Tetradecanoyl-CoA (n-C14:0CoA) [cytosol]
   Genes: WP_013639880.1 or WP_013639902.1 or WP_013640777.1 or WP_081479221.1

80. Fatty-acid-CoA thioesterase (tetradecanoate), EC 3.1.2.2
   H2O + Tetradecanoyl-CoA (n-C14:0CoA) -> CoA + H+ + Tetradecanoate (n-C14:0)  (cytosol)
   Genes: WP_013640022.1

81. Fatty-acid-CoA ligase (tetradecenoate transport via vectoral Co-A coupling)
   ATP [cytosol] + CoA [cytosol] + H+ [periplasm] + Tetradecenoate (n-C14:1) [periplasm] -> AMP [cytosol] + H+ [cytosol] + Diphosphate [cytosol] + Tetradecenoyl-CoA (n-C14:1CoA) [cytosol]
   Genes: WP_013639880.1 or WP_013639902.1 or WP_013640777.1 or WP_081479221.1

82. Fatty-acid-CoA ligase (hexadecanoate transport via vectoral Co-A coupling)
   ATP [cytosol] + CoA [cytosol] + H+ [periplasm] + Hexadecanoate (n-C16:0) [periplasm] -> AMP [cytosol] + H+ [cytosol] + Palmitoyl-CoA (n-C16:0CoA) [cytosol] + Diphosphate [cytosol]
   Genes: WP_013639880.1 or WP_013639902.1 or WP_013640777.1 or WP_081479221.1

83. Fatty-acid-CoA thioesterase (hexadecanoate), EC 3.1.2.22
   H2O + Palmitoyl-CoA (n-C16:0CoA) -> CoA + H+ + Hexadecanoate (n-C16:0)  (cytosol)
   Genes: WP_013640022.1

84. Fatty-acid-CoA ligase (hexadecenoate transport via vectoral Co-A coupling)
   ATP [cytosol] + CoA [cytosol] + H+ [periplasm] + Hexadecenoate (n-C16:1) [periplasm] -> AMP [cytosol] + H+ [cytosol] + Hexadecenoyl-CoA (n-C16:1CoA) [cytosol] + Diphosphate [cytosol]
   Genes: WP_013639880.1 or WP_013639902.1 or WP_013640777.1 or WP_081479221.1

85. Fatty-acid-CoA thioesterase (hexadecenoate)
   H2O + Hexadecenoyl-CoA (n-C16:1CoA) -> CoA + H+ + Hexadecenoate (n-C16:1)  (cytosol)
   Genes: WP_013640022.1

86. Fatty-acid-CoA ligase (octadecanoate transport via vectoral Co-A coupling)
   ATP [cytosol] + CoA [cytosol] + H+ [periplasm] + Octadecanoate (n-C18:0) [periplasm] -> AMP [cytosol] + H+ [cytosol] + Diphosphate [cytosol] + Stearoyl-CoA (n-C18:0CoA) [cytosol]
   Genes: WP_013639880.1 or WP_013639902.1 or WP_013640777.1 or WP_081479221.1

87. Fatty-acid-CoA ligase (octadecenoate transport via vectoral Co-A coupling)
   ATP [cytosol] + CoA [cytosol] + H+ [periplasm] + Octadecenoate (n-C18:1) [periplasm] -> AMP [cytosol] + H+ [cytosol] + Octadecenoyl-CoA (n-C18:1CoA) [cytosol] + Diphosphate [cytosol]
   Genes: WP_013639880.1 or WP_013639902.1 or WP_013640777.1 or WP_081479221.1

88. Fatty-acid-CoA ligase (hexanoate transport via vectoral Co-A coupling)
   ATP [cytosol] + CoA [cytosol] + H+ [periplasm] + Hexanoate (n-C6:0) [periplasm] -> AMP [cytosol] + H+ [cytosol] + Hexanoyl-CoA (n-C6:0CoA) [cytosol] + Diphosphate [cytosol]
   Genes: WP_013639880.1 or WP_013639902.1 or WP_013640777.1 or WP_081479221.1

89. Fatty-acid-CoA ligase (octanoate transport via vectoral Co-A coupling)
   ATP [cytosol] + CoA [cytosol] + H+ [periplasm] + Octanoate (n-C8:0) [periplasm] -> AMP [cytosol] + H+ [cytosol] + Octanoyl-CoA (n-C8:0CoA) [cytosol] + Diphosphate [cytosol]
   Genes: WP_013639880.1 or WP_013639902.1 or WP_013640777.1 or WP_081479221.1

90. Glucosamine-1-phosphate N-acetyltransferase, EC 2.3.1.157
   Acetyl-CoA + D-Glucosamine 1-phosphate -> N-Acetyl-D-glucosamine 1-phosphate + CoA + H+  (cytosol)
   Genes: WP_013640645.1

91. UDP-N-acetylglucosamine diphosphorylase, EC 2.7.7.23
   N-Acetyl-D-glucosamine 1-phosphate + H+ + UTP -> Diphosphate + UDP-N-acetyl-D-glucosamine  (cytosol)
   Genes: WP_013640645.1

92. UDP-N-acetylglucosamine 1-carboxyvinyltransferase, EC 2.5.1.7
   Phosphoenolpyruvate + UDP-N-acetyl-D-glucosamine -> Phosphate + UDP-N-acetyl-3-O-(1-carboxyvinyl)-D-glucosamine  (cytosol)
   Genes: WP_007422449.1

93. UDP-N-acetylenolpyruvoylglucosamine reductase, EC 1.3.1.98
   H+ + NADPH + UDP-N-acetyl-3-O-(1-carboxyvinyl)-D-glucosamine -> NADP+ + UDP-N-acetylmuramate  (cytosol)
   Genes: WP_011941250.1

94. UDP-N-acetylmuramoyl-L-alanine synthetase, EC 6.3.2.8
   L-Alanine + ATP + UDP-N-acetylmuramate -> ADP + H+ + Phosphate + UDP-N-acetylmuramoyl-L-alanine  (cytosol)
   Genes: WP_011941249.1

95. UDP-N-acetylmuramoyl-L-alanyl-D-glutamate synthetase, EC 6.3.2.9
   ATP + D-Glutamate + UDP-N-acetylmuramoyl-L-alanine -> ADP + H+ + Phosphate + UDP-N-acetylmuramoyl-L-alanyl-D-glutamate  (cytosol)
   Genes: WP_013639169.1

96. UDP-N-acetylmuramoyl-L-alanyl-D-glutamyl-meso-2,6-diaminopimelate synthetase, EC 6.3.2.13
   Meso-2,6-Diaminoheptanedioate + ATP + UDP-N-acetylmuramoyl-L-alanyl-D-glutamate -> ADP + H+ + Phosphate + UDP-N-acetylmuramoyl-L-alanyl-D-gamma-glutamyl-meso-2,6-diaminopimelate  (cytosol)
   Genes: WP_011941244.1

97. Alpha-D-glucose cytidylyltransferase, EC 2.7.7.33
   CTP + D-Glucose 1-phosphate + H+ <-> Diphosphate + CDP-glucose  (cytosol)
   Genes: WP_011941628.1

98. CDP glucose 4 6 dehydratase, EC 4.2.1.45
   CDP-glucose -> H2O + CDP-4-dehydro-6-deoxy-D-glucose  (cytosol)

99. CDP 4 dehydro 6 deoxyglucose reductase
   H+ + NADH + CDP-4-dehydro-6-deoxy-D-glucose -> H2O + NAD+ + CDP-4-dehydro-3-6-dideoxy-D-glucose  (cytosol)

100. CDP abequose synthase
   H+ + NADH + CDP-4-dehydro-3-6-dideoxy-D-glucose -> NAD+ + CDP-abequose  (cytosol)

101. Abequosyl transferase
   CDP-abequose + Undecaprenyl diphosphate galactose-rhamnose-mannose -> CDP + H+ + Undecaprenyl diphosphate galactose-rhamnose-mannose-abequose  (cytosol)

102. O-antigen Acetyl-Transferase
   Acetyl-CoA + Undecaprenyl diphosphate galactose-rhamnose-mannose-abequose -> CoA + Undecaprenyl diphosphate galactose-rhamnose-mannose-abequose-acetyl  (cytosol)

103. Glucose-1-phosphate thymidylyltransferase, EC 2.7.7.24
   DTTP + D-Glucose 1-phosphate + H+ -> DTDPglucose + Diphosphate  (cytosol)
   Genes: WP_011941628.1 or WP_013639886.1 or WP_013641286.1

104. DTDPglucose 4,6-dehydratase, EC 4.2.1.46
   DTDPglucose -> DTDP-4-dehydro-6-deoxy-D-glucose + H2O  (cytosol)
   Genes: WP_007422125.1 or WP_007424308.1 or WP_011941629.1 or WP_011942080.1 or WP_039888972.1 or WP_081479299.1

105. DTDP-4-dehydrorhamnose 3,5-epimerase, EC 5.1.3.13
   DTDP-4-dehydro-6-deoxy-D-glucose -> DTDP-4-dehydro-6-deoxy-L-mannose  (cytosol)
   Genes: WP_007424379.1 or WP_013639537.1 or WP_013641287.1

106. DTDP-4-dehydrorhamnose reductase, EC 1.1.1.133
   DTDP-4-dehydro-6-deoxy-L-mannose + H+ + NADPH -> DTDP-L-rhamnose + NADP+  (cytosol)
   Genes: WP_013639549.1 or WP_013641288.1

107. Rhamnosyl transferase
   DTDP-L-rhamnose + Undecaprenyl diphosphate galactose -> DTDP + H+ + Undecaprenyl diphosphate galactose-rhamnose  (cytosol)

108. Mannosyl transferase
   GDP-D-mannose + Undecaprenyl diphosphate galactose-rhamnose -> GDP + H+ + Undecaprenyl diphosphate galactose-rhamnose-mannose  (cytosol)

109. UTP-glucose-1-phosphate uridylyltransferase (irreversible), EC 2.7.7.9
   D-Glucose 1-phosphate + H+ + UTP -> Diphosphate + UDPglucose  (cytosol)
   Genes: WP_007421772.1

110. UDPglucose 6-dehydrogenase, EC 1.1.1.22
   H2O + 2 NAD+ + UDPglucose -> 3 H+ + 2 NADH + UDP-D-glucuronate  (cytosol)
   Genes: WP_013639257.1 or WP_013639961.1

111. Glutamine-fructose-6-phosphate transaminase, EC 2.6.1.16
   D-Fructose 6-phosphate + L-Glutamine -> D-Glucosamine 6-phosphate + L-Glutamate  (cytosol)
   Genes: WP_013640646.1

112. Phosphoglucosamine mutase, EC 5.4.2.10
   D-Glucosamine 1-phosphate <-> D-Glucosamine 6-phosphate  (cytosol)
   Genes: WP_011941804.1

113. Murein D,D-carboxypeptidase (murein5px4p) (periplasm), EC 3.4.16.4
   H2O + Two disacharide linked murein units, pentapeptide crosslinked tetrapeptide (A2pm->D-ala) (middle of chain) -> D-Alanine + Two disacharide linked murein units, tetrapeptide corsslinked tetrapeptide (A2pm->D-ala) (middle of chain)  (extracellular space)
   Genes: WP_013641065.1

114. Murein D,D-carboxypeptidase (murein5px4px4p) (periplasm), EC 3.4.16.4
   H2O + Three disacharide linked murein units (pentapeptide crosslinked tetrapeptide (A2pm->D-ala) tetrapeptide corsslinked tetrapeptide (A2pm->D-ala)) (middle of chain) -> D-Alanine + Three disacharide linked murein units (tetrapeptide crosslinked tetrapeptide (A2pm->D-ala) & tetrapeptide corsslinked tetrapeptide (A2pm->D-ala)) (middle of chain)  (extracellular space)
   Genes: WP_013641065.1

115. Murein D,D-carboxypeptidase (murein5p5p) (periplasm), EC 3.4.16.4
   H2O + Two linked disacharide pentapeptide murein units (uncrosslinked, middle of chain) -> D-Alanine + Two linked disacharide pentapeptide and tetrapeptide murein units (uncrosslinked, middle of chain)  (extracellular space)
   Genes: WP_013641065.1

116. Murein D,D-carboxypeptidase (murein5p4p) (periplasm), EC 3.4.16.4
   H2O + Two linked disacharide pentapeptide and tetrapeptide murein units (uncrosslinked, middle of chain) -> D-Alanine + Two linked disacharide tetrapeptide murein units (uncrosslinked, middle of chain)  (extracellular space)
   Genes: WP_013641065.1

117. Murein D,D-carboxypeptidase (murein5p3p) (periplasm), EC 3.4.16.4
   H2O + Two linked disacharide pentapeptide and tripeptide murein units (uncrosslinked, middle of chain) -> D-Alanine + Two linked disacharide tetrapeptide and tripeptide murein units (uncrosslinked, middle of chain)  (extracellular space)
   Genes: WP_013641065.1

118. Myo-inositol 1-phosphatase, EC 3.1.3.25
   H2O + 1D-myo-Inositol 1-phosphate -> Myo-Inositol + Phosphate  (cytosol)
   Genes: WP_007423151.1 or WP_011942432.1 or WP_013639682.1

119. Undecaprenyl-diphosphatase
   H2O + Undecaprenyl diphosphate -> H+ + Phosphate + Undecaprenyl phosphate  (cytosol)
   Genes: WP_013639819.1

120. Undecaprenol-phosphate galactosephosphotransferase
   2 H+ + Undecaprenyl phosphate + UDPgalactose -> UMP + Undecaprenyl diphosphate galactose  (cytosol)

121. Undecaprenyl phosphate 4-amino-4-deoxy L-arabinose synthase
   Undecaprenyl phosphate + Uridine 5''-diphospho-{beta}-4-deoxy-4-amino-L-arabinose -> Undecaprenyl phosphate-4-amino-4-deoxy-L-arabinose + UDP  (cytosol)
   Genes: WP_013639818.1

122. GDP-mannose phyrophosphatase, EC 3.6.1.21
   GDP-D-mannose + H2O -> GMP + 2 H+ + D-Mannose 1-phosphate  (cytosol)
   Genes: WP_013639332.1

123. Mannose-1-phosphate guanylyltransferase (GDP), EC 2.7.7.22
   GDP + H+ + D-Mannose 1-phosphate -> GDP-D-mannose + Phosphate  (cytosol)
   Genes: WP_007421372.1

Genes: WP_007423396.1, WP_007422685.1, WP_007422894.1, WP_011942344.1, WP_013640177.1, WP_011942307.1, WP_013639288.1, WP_081479233.1, WP_007424257.1, WP_007422817.1, WP_007422838.1, WP_013641166.1, WP_013640022.1, WP_013639880.1, WP_013639902.1, WP_013640777.1, WP_081479221.1, WP_013640645.1, WP_011941628.1, WP_013639886.1, WP_013641286.1, WP_007421772.1, WP_013639332.1, WP_013640646.1, WP_007421372.1, WP_013641065.1, WP_007423151.1, WP_011942432.1, WP_013639682.1, WP_007422359.1, WP_011941804.1, WP_007424379.1, WP_013639537.1, WP_013641287.1, WP_013639549.1, WP_013641288.1, WP_007422125.1, WP_007424308.1, WP_011941629.1, WP_011942080.1, WP_039888972.1, WP_081479299.1, WP_011941244.1, WP_007422449.1, WP_013639171.1, WP_013639169.1, WP_011941249.1, WP_011941250.1, WP_013639819.1, WP_013639257.1, WP_013639961.1, WP_013639168.1, WP_013639818.1